Path2Models BMID000000142843: Valine, leucine and isoleucine biosynthesis
Organism: Burkholderia multivorans (strain ATCC 17616 / 249)
24 reactions and 38 genes.
The model assigns no subsystems; reactions are grouped by the KEGG pathway of their KEGG reaction, so a group may be only a fragment of its pathway. Arrows are two-way because the pipeline did not curate directions.

1. R03898, EC 4.2.1.35
   H2O + citraconate(2-) <-> D-erythro-3-methylmalate(2-)  (intracellular)
   Genes: BMULJ_03881 or BMULJ_03883

2. (2R,3S)-3-methylmalate:NAD+ oxidoreductase, EC 1.1.1.85, 1.1.1.n5
   NADH(2-) + CO(2) + 2-oxobutanoate <-> D-erythro-3-methylmalate(2-) + NAD(+)  (intracellular)
   Genes: BMULJ_03884

3. 3-Isopropylmalate:NAD+ oxidoreductase, EC 1.1.1.85
   H(+) + NADH(2-) + (2S)-2-isopropyl-3-oxosuccinate(2-) <-> NAD(+) + (2R,3S)-3-isopropylmalate(2-)  (intracellular)
   Genes: BMULJ_03884 or MetaCyc_GIYO_3881_MONOMER

4. 3-Isopropylmalate hydro-lyase, EC 4.2.1.33
   (2R,3S)-3-isopropylmalate(2-) <-> 2-isopropylmaleate(2-) + H2O  (intracellular)
   Genes: BMULJ_03881 or BMULJ_03883 or MetaCyc_GIYO_3878_MONOMER or MetaCyc_GIYO_3880_MONOMER

5. 2-Isopropylmalate hydro-lyase, EC 4.2.1.33
   (2S)-2-isopropylmalate(2-) <-> 2-isopropylmaleate(2-) + H2O  (intracellular)
   Genes: BMULJ_03881 or BMULJ_03883 or MetaCyc_GIYO_3878_MONOMER or MetaCyc_GIYO_3880_MONOMER

6. L-leucine:NAD+ oxidoreductase (deaminating), EC 1.4.1.9
   H(+) + NADH(2-) + NH4(+) + 4-methyl-2-oxopentanoate <-> L-leucine zwitterion + H2O + NAD(+)  (intracellular)
   Genes: BMULJ_02593

7. L-Leucine:2-oxoglutarate aminotransferase, EC 2.6.1.42, 2.6.1.6, 2.6.1.67
   4-methyl-2-oxopentanoate + L-glutamate <-> L-leucine zwitterion + 2-oxoglutarate  (intracellular)
   Genes: BMULJ_02593 or MetaCyc_GIYO_2591_MONOMER

8. L-Valine:2-oxoglutarate aminotransferase, EC 2.6.1.42, 2.6.1.6
   3-methyl-2-oxobutanoate + L-glutamate <-> L-valine zwitterion + 2-oxoglutarate  (intracellular)
   Genes: BMULJ_02593 or BMULJ_01825 or MetaCyc_GIYO_2591_MONOMER

9. L-Isoleucine:2-oxoglutarate aminotransferase, EC 2.6.1.42, 2.6.1.67
   2-oxoglutarate + L-isoleucine zwitterion <-> (S)-3-methyl-2-oxovalerate + L-glutamate  (intracellular)
   Genes: BMULJ_02593 or MetaCyc_GIYO_2591_MONOMER

10. (R)-2,3-Dihydroxy-3-methylpentanoate hydro-lyase, EC 4.2.1.9
   H2O + (S)-3-methyl-2-oxovalerate <-> (2R,3R)-2,3-dihydroxy-3-methylpentanoate  (intracellular)
   Genes: BMULJ_02426 or BMULJ_03927 or BMULJ_04058 or MetaCyc_GIYO_3924_MONOMER or MetaCyc_GIYO_4055_MONOMER or MetaCyc_GIYO_5319_MONOMER or MetaCyc_GIYO_2424_MONOMER

11. (R)-2,3-Dihydroxy-3-methylpentanoate:NADP+ oxidoreductase (isomerizing), EC 1.1.1.86
   H(+) + (R)-3-hydroxy-3-methyl-2-oxopentanoate + NADPH <-> (2R,3R)-2,3-dihydroxy-3-methylpentanoate + NADP(+)  (intracellular)
   Genes: BMULJ_02249

12. (R)-2,3-Dihydroxy-3-methylbutanoate:NADP+ oxidoreductase (isomerizing), EC 1.1.1.86
   H(+) + 3-hydroxy-3-methyl-2-oxobutanoate + NADPH <-> NADP(+) + 2,3-dihydroxy-3-methylbutanoate  (intracellular)
   Genes: BMULJ_02249

13. 2,3-Dihydroxy-3-methylbutanoate hydro-lyase, EC 4.2.1.9
   2,3-dihydroxy-3-methylbutanoate <-> H2O + 3-methyl-2-oxobutanoate  (intracellular)
   Genes: BMULJ_02426 or BMULJ_03927 or BMULJ_04058 or MetaCyc_GIYO_3924_MONOMER or MetaCyc_GIYO_4055_MONOMER or MetaCyc_GIYO_5319_MONOMER or MetaCyc_GIYO_2424_MONOMER

14. acetyl-CoA:3-methyl-2-oxobutanoate C-acetyltransferase (thioester-hydrolysing, carboxymethyl-forming), EC 2.3.3.13, 4.1.3.12
   H2O + acetyl-CoA(4-) + 3-methyl-2-oxobutanoate <-> H(+) + CoA + (2S)-2-isopropylmalate(2-)  (intracellular)
   Genes: BMULJ_02246 or BMULJ_02766 or MetaCyc_GIYO_2244_MONOMER or MetaCyc_GIYO_2764_MONOMER

15. L-Valine:pyruvate aminotransferase, EC 2.6.1.66
   3-methyl-2-oxobutanoate + L-alanine zwitterion <-> L-valine zwitterion + pyruvate  (intracellular)
   Genes: BMULJ_01825 or BMULJ_02593

16. pyruvate:2-oxobutanoate acetaldehydetransferase (decarboxylating), EC 2.2.1.6, 4.1.3.18
   H(+) + 2-oxobutanoate + pyruvate <-> (S)-2-hydroxy-2-ethyl-3-oxobutanoate + CO(2)  (intracellular)
   Genes: BMULJ_02250 or BMULJ_02251 or BMULJ_03129 or BMULJ_03564 or MetaCyc_GIYO_3562_MONOMER or MetaCyc_GIYO_4509_MONOMER or MetaCyc_GIYO_2248_MONOMER or MetaCyc_GIYO_2249_MONOMER or MetaCyc_GIYO_3127_MONOMER

17. (S)-2-Aceto-2-hydroxybutanoate:NADP+ oxidoreductase (isomerizing), EC 1.1.1.86, 5.4.99.3
   (S)-2-hydroxy-2-ethyl-3-oxobutanoate <-> (R)-3-hydroxy-3-methyl-2-oxopentanoate  (intracellular)
   Genes: BMULJ_02249

18. pyruvate:pyruvate acetaldehydetransferase (decarboxylating), EC 2.2.1.6, 4.1.3.18
   H(+) + 2 pyruvate <-> CO(2) + 2-acetyllactate  (intracellular)
   Genes: BMULJ_02250 or BMULJ_02251 or BMULJ_03129 or BMULJ_03564 or MetaCyc_GIYO_3562_MONOMER or MetaCyc_GIYO_4509_MONOMER or MetaCyc_GIYO_2248_MONOMER or MetaCyc_GIYO_2249_MONOMER or MetaCyc_GIYO_3127_MONOMER

19. 2-Acetolactate methylmutase, EC 1.1.1.86, 5.4.99.3
   3-hydroxy-3-methyl-2-oxobutanoate <-> 2-acetyllactate  (intracellular)
   Genes: BMULJ_02249

20. R01652, EC 1.1.1.85
   H(+) + (2S)-2-isopropyl-3-oxosuccinate(2-) <-> CO(2) + 4-methyl-2-oxopentanoate  (intracellular)
   Genes: BMULJ_03884

21. L-Valine:NAD+ oxidoreductase(deaminating), EC 1.4.1.23, 1.4.1.9
   H(+) + NADH(2-) + NH4(+) + 3-methyl-2-oxobutanoate <-> L-valine zwitterion + H2O + NAD(+)  (intracellular)
   Genes: BMULJ_01825 or BMULJ_02593

22. L-Isoleucine:NAD+ oxidoreductase(deaminating), EC 1.4.1.9
   H2O + L-isoleucine zwitterion + NAD(+) <-> H(+) + NADH(2-) + NH4(+) + (S)-3-methyl-2-oxovalerate  (intracellular)
   Genes: BMULJ_02593

23. L-threonine ammonia-lyase (2-oxobutanoate-forming), EC 4.3.1.19
   NH4(+) + 2-oxobutanoate <-> L-threonine zwitterion  (intracellular)
   Genes: BMULJ_01921 or BMULJ_02699 or BMULJ_04328 or BMULJ_05385 or MetaCyc_GIYO_4325_MONOMER or MetaCyc_GIYO_1919_MONOMER or MetaCyc_GIYO_2697_MONOMER or MetaCyc_GIYO_5381_MONOMER

24. (R)-2-Methylmalate hydro-lyase, EC 4.2.1.35
   H2O + citraconate(2-) <-> D-citramalate(2-)  (intracellular)
   Genes: BMULJ_03881 or BMULJ_03883

Genes: BMULJ_01921, BMULJ_02699, BMULJ_04328, BMULJ_05385, MetaCyc_GIYO_4325_MONOMER, MetaCyc_GIYO_1919_MONOMER, MetaCyc_GIYO_2697_MONOMER, MetaCyc_GIYO_5381_MONOMER, BMULJ_02593, BMULJ_01825, MetaCyc_GIYO_2591_MONOMER, BMULJ_03881, BMULJ_03883, BMULJ_03884, BMULJ_02249, MetaCyc_GIYO_3878_MONOMER, MetaCyc_GIYO_3880_MONOMER, MetaCyc_GIYO_3881_MONOMER, BMULJ_02246, BMULJ_02766, MetaCyc_GIYO_2244_MONOMER, MetaCyc_GIYO_2764_MONOMER, BMULJ_02426, BMULJ_03927, BMULJ_04058, MetaCyc_GIYO_3924_MONOMER, MetaCyc_GIYO_4055_MONOMER, MetaCyc_GIYO_5319_MONOMER, MetaCyc_GIYO_2424_MONOMER, BMULJ_02250, BMULJ_02251, BMULJ_03129, BMULJ_03564, MetaCyc_GIYO_3562_MONOMER, MetaCyc_GIYO_4509_MONOMER, MetaCyc_GIYO_2248_MONOMER, MetaCyc_GIYO_2249_MONOMER, MetaCyc_GIYO_3127_MONOMER